One subsystem of 2711221.3 (emmamglass/ProbioticsAndWomensHealth), a genome-scale metabolic model of Vibrio ziniensis: 5 reactions and 6 genes.
The model file names no subsystems; reactions are grouped by the subsystem or pathway that their identifiers have in BiGG, VMH, KEGG or MetaCyc, so a group may be only a fragment of its pathway.
The model names genes by KEGG entries, such as vfu:vfu_A02790. These are probably homologs, not this organism's own genes.

1. 1D-myo-Inositol 1-phosphate phosphohydrolase, EC 3.1.3.25
   Inositol 1-phosphate + H2O => L-Inositol + Phosphate  (cytosol)
   Genes: vfu:vfu_A02790

2. 1D-myo-Inositol 4-phosphate phosphohydrolase, EC 3.1.3.25
   Inositol 4-phosphate + H2O => Phosphate + L-Inositol  (cytosol)
   Genes: vfu:vfu_A02790

3. scyllo-inositol:NADP+ oxidoreductase, EC 1.1.1.-, 1.1.1.371
   scyllo-Inositol + NADP <=> 2-Inosose + NADPH + H+  (cytosol)
   Genes: tau:Tola_1653 or vcx:VAA049_1809

4. 2,4,6/3,5-Pentahydroxycyclohexanone hydro-lyase, EC 4.2.1.44
   2-Inosose => DKDI + H2O  (cytosol)
   Genes: lra:LRHK_270

5. D-Chiro-Inositol:Nad+ Oxidoreductase, EC 1.1.1.18, 1.1.1.369
   (+)-chiro-inositol + NAD <=> (2R,3R,4S,5S,6R)-2,3,4,5,6-pentahydroxycyclohexanone + NADH + H+  (cytosol)
   Genes: msv:Mesil_2654 or ace:Acel_1814

Subsystem: Inositol phosphate metabolism